Organism: Aegilops tauschii
Source: MapMan bin assignment (PLAZA 5.0)

Genes assigned to this bin (4):
AET2Gv20017400, AET2Gv20604500, AET2Gv20832000, AET7Gv20938400

MapMan bin: RNA processing > RNA modification > dihydrouridylation > tRNA dihydrouridine synthase
Identifier: 16.5.4.1
Parent bin: RNA processing > RNA modification > dihydrouridylation
